Pathway: Polyketide sugar unit biosynthesis - Methanoregula formicica
KEGG pathway mfo00523
Organism: Methanoregula formicica (Prokaryotes > Archaea > Methanobacteriota > Methanoregula)
The steps and any description are KEGG's general ones. This genome's genes are matched to them by orthology.
Class: Metabolism > Metabolism of terpenoids and polyketides

Reactions
  D-Glucose 1-phosphate => dTDP-glucose. dTTP + D-Glucose 1-phosphate <=> Diphosphate + dTDP-glucose (R02328, EC 2.7.7.24). Catalysed by glucose-1-phosphate thymidylyltransferase: Metfor_2860; UDP-N-acetylglucosamine diphosphorylase / glucose-1-phosphate thymidylyltransferase / UDP-N-acetylgalactosamine diphosphorylase / glucosamine-1-phosphate N-acetyltransferase / galactosamine-1-phosphate N-acetyltransferase: Metfor_2859.
  dTDP-4-dehydro-beta-L-rhamnose => dTDP-L-rhamnose. dTDP-L-rhamnose + NADP+ <=> dTDP-4-dehydro-beta-L-rhamnose + NADPH + H+ (R02777, EC 1.1.1.133). Catalysed by dTDP-4-dehydrorhamnose reductase: Metfor_1300.

Compounds on the reference map, across all species
D-Glucose 1-phosphate; dTDP-4-dehydro-beta-L-rhamnose; dTDP-glucose; dTDP-6-deoxy-beta-L-talose; dTDP-L-rhamnose; dTDP-4-amino-4,6-dideoxy-D-glucose; dTDP-D-glucuronate; dTDP-3,4-dioxo-2,6-dideoxy-D-glucose; dTDP-D-fucose; dTDP-4-dimethylamino-4,6-dideoxy-5-C-methyl-D-allose; dTDP-4-oxo-5-C-methyl-L-rhamnose; dTDP-4-amino-4,6-dideoxy-5-C-methyl-D-allose; dTDP-4-oxo-6-deoxy-D-glucose; dTDP-3-oxo-6-deoxy-D-glucose; dTDP-3-oxo-4,6-dideoxy-D-glucose; dTDP-3-amino-3,4,6-trideoxy-D-glucose; dTDP-D-desosamine; dTDP-6-deoxy-D-allose; dTDP-3-methyl-4-oxo-2,6-dideoxy-L-allose; dTDP-L-mycarose; Maltol; dTDP-L-megosamine; dTDP-L-olivose; dTDP-L-oleandrose; dTDP-4-oxo-2,6-dideoxy-D-glucose; dTDP-3-amino-3,6-dideoxy-D-glucose; dTDP-4-oxo-6-deoxy-D-allose; dTDP-4-oxo-2,6-dideoxy-L-mannose; dTDP-4-oxo-2,6-dideoxy-D-allose; dTDP-D-mycaminose; dTDP-3-amino-2,3,6-trideoxy-4-keto-D-glucose; dTDP-5-dimethyl-L-lyxose; dTDP-3-oxo-2,6-dideoxy-D-glucose; dTDP-2,6-dideoxy-D-kanosamine; dTDP-D-angolosamine; dTDP-4-oxo-2,3,6-trideoxy-D-glucose; dTDP-4-amino-2,3,4,6-tetradeoxy-D-glucose; dTDP-D-forosamine; dTDP-3-methyl-4-oxo-2,6-dideoxy-D-glucose; dTDP-3-amino-3,6-dideoxy-alpha-D-galactopyranose; dTDP-3-dimethylamino-3,6-dideoxy-alpha-D-galactopyranose; dTDP-3-dehydro-6-deoxy-alpha-D-galactopyranose; dTDP-3-acetamido-3,6-dideoxy-alpha-D-galactopyranose; dTDP-alpha-D-fucofuranose; dTDP-3-O-methyl-4-oxo-2,6-dideoxy-L-mannose; dTDP-3-N,N-dimethylamino-2,3,6-trideoxy-4-keto-D-glucose; dTDP-3-N,N-dimethylamino-4-oxo-2,3,6-trideoxy-L-allose; dTDP-4-hydroxyamino-4,6-dideoxy-alpha-D-glucose; dTDP-4-deoxy-4-thio-alpha-D-digitoxose; dTDP-3-O-methyl-beta-L-rhamnose; dTDP-4-oxo-alpha-D-xylose; dTDP-4-oxo-2-deoxy-alpha-D-pentos-2-ene; dTDP-4-oxo-2-deoxy-beta-L-xylose; dTDP-4-amino-2,4-dideoxy-beta-L-xylose; dTDP-4-methylamino-2,4-dideoxy-beta-L-xylose; dTDP-4-ethylamino-3-O-methyl-2,4-dideoxy-L-threo-pentopyranose; dTDP-3-methyl-4-oxo-alpha-D-ribopyranose; dTDP-madurosamine

Related pathways
  Novobiocin biosynthesis; Amino sugar and nucleotide sugar metabolism; Streptomycin biosynthesis
